AGORA2 Paeniclostridium sordellii CBA7122: Pyrimidine synthesis
Organism: Paeniclostridium sordellii CBA7122
22 reactions and 16 genes.
Reactions are grouped by the subsystem they have in other AGORA2 strains.

reaction | equation | compartment | EC | gene rule | PMID
CBPS: Carbamoyl-Phosphate Synthase (Glutamine-Hydrolysing) | 2 ATP + L-glutamine + H2O + Bicarbonate -> 2 ADP + Carbamoyl phosphate + L-glutamate + 2 H+ + phosphate | cytoplasm | 6.3.5.5 | Paeniclostridium_sordellii_CBA7122__.RAST.CDS.3318 and Paeniclostridium_sordellii_CBA7122__.RAST.CDS.3317 | -
ASPCT: aspartate carbamoyltransferase | L-aspartate + Carbamoyl phosphate -> N-Carbamoyl-L-aspartate + H+ + phosphate | cytoplasm | 2.1.3.2 | Paeniclostridium_sordellii_CBA7122__.RAST.CDS.3239 | -
DHORTS: Dihydroorotase | (S)-dihydroorotate + H2O <-> N-Carbamoyl-L-aspartate + H+ | cytoplasm | 3.5.2.3 | Paeniclostridium_sordellii_CBA7122__.RAST.CDS.3238 | -
DHORD2: dihydoorotic acid dehydrogenase (quinone8) | (S)-dihydroorotate + Ubiquinone-8 -> Orotate + Ubiquinol-8 | cytoplasm | 1.3.5.2 | Paeniclostridium_sordellii_CBA7122__.RAST.CDS.3236 and Paeniclostridium_sordellii_CBA7122__.RAST.CDS.3237 | -
OROTPT: Orotidine-5-phosphate pyrophosphate phosphoribosyltransferase | Orotate + 5-Phospho-alpha-D-ribose 1-diphosphate -> Orotidine 5-phosphate + Diphosphate | cytoplasm | 2.4.2.10 | Paeniclostridium_sordellii_CBA7122__.RAST.CDS.3235 | -
OMPDC: Orotidine-5-Phosphate Decarboxylase | H+ + Orotidine 5-phosphate -> CO2 + UMP | cytoplasm | 4.1.1.23 | Paeniclostridium_sordellii_CBA7122__.RAST.CDS.3319 | -
DHORD5: dihydroorotic acid (menaquinone-8) | (S)-dihydroorotate + Menaquinone 8 -> Menaquinol 8 + Orotate | cytoplasm | 1.3.5.2 | Paeniclostridium_sordellii_CBA7122__.RAST.CDS.3236 and Paeniclostridium_sordellii_CBA7122__.RAST.CDS.3237 | -
URIK1: Uridine Kinase (ATP:Uridine) | ATP + Uridine -> ADP + H+ + UMP | cytoplasm | 2.7.1.213, 2.7.1.48 | Paeniclostridium_sordellii_CBA7122__.RAST.CDS.2791 or Paeniclostridium_sordellii_CBA7122__.RAST.CDS.3098 | -
URIK10: cytidine kinase (dCTP:Cytidine) | Cytidine + dCTP -> CMP + dCDP + H+ | cytoplasm | 2.7.1.48 | Paeniclostridium_sordellii_CBA7122__.RAST.CDS.2791 | -
URIK11: cytidine kinase (dUTP:Cytidine) | Cytidine + dUTP -> CMP + dUDP + H+ | cytoplasm | 2.7.1.48 | Paeniclostridium_sordellii_CBA7122__.RAST.CDS.2791 | -
URIK12: cytidine kinase (dATP:Cytidine) | Cytidine + dATP -> CMP + dADP + H+ | cytoplasm | 2.7.1.48 | Paeniclostridium_sordellii_CBA7122__.RAST.CDS.2791 | -
URIK13: cytidine kinase (dGTP:Cytidine) | Cytidine + dGTP -> CMP + dGDP + H+ | cytoplasm | 2.7.1.48 | Paeniclostridium_sordellii_CBA7122__.RAST.CDS.2791 | -
URIK14: cytidine kinase (dTTP:Cytidine) | Cytidine + dTTP -> CMP + dTDP + H+ | cytoplasm | 2.7.1.48 | Paeniclostridium_sordellii_CBA7122__.RAST.CDS.2791 | -
URIK2: uridine kinase (GTP:Uridine) | GTP + Uridine -> GDP + H+ + UMP | cytoplasm | 2.7.1.48 | Paeniclostridium_sordellii_CBA7122__.RAST.CDS.2791 or Paeniclostridium_sordellii_CBA7122__.RAST.CDS.3098 | -
URIK3: uridine kinase (ITP:Uridine) | ITP(3-) + Uridine -> H+ + IDP(3-) + UMP | cytoplasm | 2.7.1.48 | Paeniclostridium_sordellii_CBA7122__.RAST.CDS.2791 or Paeniclostridium_sordellii_CBA7122__.RAST.CDS.3098 | -
URIK4: uridine kinase (UTP:Uridine) | Uridine + UTP -> H+ + UDP + UMP | cytoplasm | 2.7.1.48 | Paeniclostridium_sordellii_CBA7122__.RAST.CDS.2791 | -
URIK5: uridine kinase (dCTP:Uridine) | dCTP + Uridine -> dCDP + H+ + UMP | cytoplasm | 2.7.1.48 | Paeniclostridium_sordellii_CBA7122__.RAST.CDS.2791 | -
URIK6: uridine kinase (dUTP:Uridine) | dUTP + Uridine -> dUDP + H+ + UMP | cytoplasm | 2.7.1.48 | Paeniclostridium_sordellii_CBA7122__.RAST.CDS.2791 | -
URIK7: uridine kinase (dATP:Uridine) | dATP + Uridine -> dADP + H+ + UMP | cytoplasm | 2.7.1.48 | Paeniclostridium_sordellii_CBA7122__.RAST.CDS.2791 | -
URIK8: uridine kinase (dGTP:Uridine) | dGTP + Uridine -> dGDP + H+ + UMP | cytoplasm | 2.7.1.48 | Paeniclostridium_sordellii_CBA7122__.RAST.CDS.2791 | -
URIK9: uridine kinase (dTTP:Uridine) | dTTP + Uridine -> dTDP + H+ + UMP | cytoplasm | 2.7.1.48 | Paeniclostridium_sordellii_CBA7122__.RAST.CDS.2791 | -
YUMPS: yUMP synthetase | alpha-D-Ribose 5-phosphate + uracil <-> H2O + Pseudouridine 5-phosphate | cytoplasm | 4.2.1.70 | (Paeniclostridium_sordellii_CBA7122__.RAST.CDS.765 and (Paeniclostridium_sordellii_CBA7122__.RAST.CDS.113 or Paeniclostridium_sordellii_CBA7122__.RAST.CDS.2344)) or unknown genes and Paeniclostridium_sordellii_CBA7122__.RAST.CDS.3118 and Paeniclostridium_sordellii_CBA7122__.RAST.CDS.2869 and Paeniclostridium_sordellii_CBA7122__.RAST.CDS.2063 and unknown gene) | -

Genes: Paeniclostridium_sordellii_CBA7122__.RAST.CDS.3239, Paeniclostridium_sordellii_CBA7122__.RAST.CDS.3318, Paeniclostridium_sordellii_CBA7122__.RAST.CDS.3317, Paeniclostridium_sordellii_CBA7122__.RAST.CDS.3236, Paeniclostridium_sordellii_CBA7122__.RAST.CDS.3237, Paeniclostridium_sordellii_CBA7122__.RAST.CDS.3238, Paeniclostridium_sordellii_CBA7122__.RAST.CDS.3319, Paeniclostridium_sordellii_CBA7122__.RAST.CDS.3235, Paeniclostridium_sordellii_CBA7122__.RAST.CDS.2791, Paeniclostridium_sordellii_CBA7122__.RAST.CDS.3098, Paeniclostridium_sordellii_CBA7122__.RAST.CDS.765, Paeniclostridium_sordellii_CBA7122__.RAST.CDS.113, Paeniclostridium_sordellii_CBA7122__.RAST.CDS.2344, Paeniclostridium_sordellii_CBA7122__.RAST.CDS.3118, Paeniclostridium_sordellii_CBA7122__.RAST.CDS.2869, Paeniclostridium_sordellii_CBA7122__.RAST.CDS.2063